One subsystem of EMBL GEMs Streptococcus suis BM407, a genome-scale metabolic model of Streptococcus suis BM407: 4 reactions.
The model file names no subsystems; reactions are grouped by the subsystem or pathway that their identifiers have in BiGG, VMH, KEGG or MetaCyc, so a group may be only a fragment of its pathway.

- Undecaprenyl phosphate + UDPgalactose → UMP + Undecaprenyl-diphosphate-galactose in the cytosol. Galactosyltransferase LPS O antigen biosynthesis, no gene assigned.
- DTDP-L-rhamnose + Undecaprenyl-diphosphate-galactose → DTDP + H+ + Undecaprenyl-diphosphate-galactose-rhamnose in the cytosol. Rhamnosyl transferase LPS O antigen biosynthesis, no gene assigned.
- GDP-D-mannose + Undecaprenyl-diphosphate-galactose-rhamnose → GDP + H+ + Undecaprenyl-diphosphate-galactose-rhamnose-mannose in the cytosol. Mannosyl transferase LPS O antigen biosynthesis, no gene assigned.
- Undecaprenyl-diphosphate-galactose-rhamnose-mannose + CDP-abequose → CDP + H+ + Undecaprenyl diphosphate galactose-rhamnose-mannose-abequose in the cytosol. Abequosyl transferase LPS O antigen biosynthesis, no gene assigned.

Subsystem: Lipopolysaccharide Biosynthesis / Recycling